Pathway: Fatty acid elongation - Luidia clathrata (European starfish)
KEGG pathway arun00062
Organism: Luidia clathrata (European starfish) (Eukaryotes > Animals > other Deuterostomes > Echinoderms)
Projected from a reference pathway through KEGG orthologs, so not all of it need apply to this organism.
Class: Metabolism > Lipid metabolism

## Fatty acid elongation in mitochondria (module M00085, complete in this genome)
1. Acyl-CoA + Acetyl-CoA => 3-Oxoacyl-CoA. Acyl-CoA + Acetyl-CoA <=> CoA + 3-Oxoacyl-CoA (R00391, EC 2.3.1.16). Catalysed by acetyl-CoA acyltransferase 2: 117305877; acetyl-CoA acyltransferase: 117304713.
2. 3-Oxoacyl-CoA <=> (3S)-3-Hydroxyacyl-CoA. (3S)-3-Hydroxyacyl-CoA + NAD+ <=> 3-Oxoacyl-CoA + NADH + H+ (R01778, EC 1.1.1.211, 1.1.1.35). Catalysed by 3-hydroxyacyl-CoA dehydrogenase: 117303781; enoyl-CoA hydratase / long-chain 3-hydroxyacyl-CoA dehydrogenase: 117304517.
3. (3S)-3-Hydroxyacyl-CoA <=> trans-2,3-Dehydroacyl-CoA. (3S)-3-Hydroxyacyl-CoA <=> trans-2,3-Dehydroacyl-CoA + H2O (R02685, EC 4.2.1.17). Catalysed by enoyl-CoA hydratase: 117293121; enoyl-CoA hydratase / long-chain 3-hydroxyacyl-CoA dehydrogenase: 117304517.
4. trans-2,3-Dehydroacyl-CoA => Acyl-CoA. Acyl-CoA + NADP+ <=> trans-2,3-Dehydroacyl-CoA + NADPH + H+ (R07162, EC 1.3.1.38). Catalysed by mitochondrial enoyl-[acyl-carrier protein] reductase / trans-2-enoyl-CoA reductase: 117304895.
5. From the substrate of step 1: Butanoyl-CoA + Acetyl-CoA => 3-Oxohexanoyl-CoA. Acetyl-CoA + Butanoyl-CoA <=> CoA + 3-Oxohexanoyl-CoA (R01177, EC 2.3.1.16). Catalysed by acetyl-CoA acyltransferase 2: 117305877; acetyl-CoA acyltransferase: 117304713.
6. 3-Oxohexanoyl-CoA <=> (S)-Hydroxyhexanoyl-CoA. (S)-Hydroxyhexanoyl-CoA + NAD+ <=> 3-Oxohexanoyl-CoA + NADH + H+ (R04748, EC 1.1.1.211, 1.1.1.35). Catalysed by 3-hydroxyacyl-CoA dehydrogenase: 117303781; enoyl-CoA hydratase / long-chain 3-hydroxyacyl-CoA dehydrogenase: 117304517.
7. (S)-Hydroxyhexanoyl-CoA <=> trans-Hex-2-enoyl-CoA. (S)-Hydroxyhexanoyl-CoA <=> trans-Hex-2-enoyl-CoA + H2O (R04749, EC 4.2.1.17). Catalysed by enoyl-CoA hydratase: 117293121; enoyl-CoA hydratase / long-chain 3-hydroxyacyl-CoA dehydrogenase: 117304517.
8. trans-Hex-2-enoyl-CoA => Hexanoyl-CoA. trans-Hex-2-enoyl-CoA + NADPH + H+ <=> Hexanoyl-CoA + NADP+ (R06985, EC 1.3.1.38). Catalysed by mitochondrial enoyl-[acyl-carrier protein] reductase / trans-2-enoyl-CoA reductase: 117304895.
9. Hexanoyl-CoA + Acetyl-CoA => 3-Oxooctanoyl-CoA. Hexanoyl-CoA + Acetyl-CoA <=> CoA + 3-Oxooctanoyl-CoA (R04747, EC 2.3.1.16). Catalysed by acetyl-CoA acyltransferase 2: 117305877; acetyl-CoA acyltransferase: 117304713.
10. 3-Oxooctanoyl-CoA <=> (S)-3-Hydroxyoctanoyl-CoA. (S)-3-Hydroxyoctanoyl-CoA + NAD+ <=> 3-Oxooctanoyl-CoA + NADH + H+ (R04745, EC 1.1.1.211, 1.1.1.35). Catalysed by 3-hydroxyacyl-CoA dehydrogenase: 117303781; enoyl-CoA hydratase / long-chain 3-hydroxyacyl-CoA dehydrogenase: 117304517.
11. (S)-3-Hydroxyoctanoyl-CoA <=> trans-Oct-2-enoyl-CoA. (S)-3-Hydroxyoctanoyl-CoA <=> trans-Oct-2-enoyl-CoA + H2O (R04746, EC 4.2.1.17). Catalysed by enoyl-CoA hydratase: 117293121; enoyl-CoA hydratase / long-chain 3-hydroxyacyl-CoA dehydrogenase: 117304517.
12. trans-Oct-2-enoyl-CoA => Octanoyl-CoA. Octanoyl-CoA + NADP+ <=> trans-Oct-2-enoyl-CoA + NADPH + H+ (R03776, EC 1.3.1.38). Catalysed by mitochondrial enoyl-[acyl-carrier protein] reductase / trans-2-enoyl-CoA reductase: 117304895.
13. Octanoyl-CoA + Acetyl-CoA => 3-Oxodecanoyl-CoA. Octanoyl-CoA + Acetyl-CoA <=> CoA + 3-Oxodecanoyl-CoA (R03778, EC 2.3.1.16). Catalysed by acetyl-CoA acyltransferase 2: 117305877; acetyl-CoA acyltransferase: 117304713.
14. 3-Oxodecanoyl-CoA <=> (S)-Hydroxydecanoyl-CoA. (S)-Hydroxydecanoyl-CoA + NAD+ <=> 3-Oxodecanoyl-CoA + NADH + H+ (R04743, EC 1.1.1.211, 1.1.1.35). Catalysed by 3-hydroxyacyl-CoA dehydrogenase: 117303781; enoyl-CoA hydratase / long-chain 3-hydroxyacyl-CoA dehydrogenase: 117304517.
15. (S)-Hydroxydecanoyl-CoA <=> trans-Dec-2-enoyl-CoA. (S)-Hydroxydecanoyl-CoA <=> trans-Dec-2-enoyl-CoA + H2O (R04744, EC 4.2.1.17). Catalysed by enoyl-CoA hydratase: 117293121; enoyl-CoA hydratase / long-chain 3-hydroxyacyl-CoA dehydrogenase: 117304517.
16. trans-Dec-2-enoyl-CoA => Decanoyl-CoA. Decanoyl-CoA + NADP+ <=> trans-Dec-2-enoyl-CoA + NADPH + H+ (R04753, EC 1.3.1.38). Catalysed by mitochondrial enoyl-[acyl-carrier protein] reductase / trans-2-enoyl-CoA reductase: 117304895.
17. Decanoyl-CoA + Acetyl-CoA => 3-Oxododecanoyl-CoA. Decanoyl-CoA + Acetyl-CoA <=> CoA + 3-Oxododecanoyl-CoA (R04742, EC 2.3.1.16). Catalysed by acetyl-CoA acyltransferase 2: 117305877; acetyl-CoA acyltransferase: 117304713.
18. 3-Oxododecanoyl-CoA <=> (S)-3-Hydroxydodecanoyl-CoA. (S)-3-Hydroxydodecanoyl-CoA + NAD+ <=> 3-Oxododecanoyl-CoA + NADH + H+ (R04741, EC 1.1.1.211, 1.1.1.35). Catalysed by 3-hydroxyacyl-CoA dehydrogenase: 117303781; enoyl-CoA hydratase / long-chain 3-hydroxyacyl-CoA dehydrogenase: 117304517.
19. (S)-3-Hydroxydodecanoyl-CoA <=> 2-trans-Dodecenoyl-CoA. (S)-3-Hydroxydodecanoyl-CoA <=> 2-trans-Dodecenoyl-CoA + H2O (R04170, EC 4.2.1.17). Catalysed by enoyl-CoA hydratase: 117293121; enoyl-CoA hydratase / long-chain 3-hydroxyacyl-CoA dehydrogenase: 117304517.
20. 2-trans-Dodecenoyl-CoA => Lauroyl-CoA. Lauroyl-CoA + NADP+ <=> 2-trans-Dodecenoyl-CoA + NADPH + H+ (R03856, EC 1.3.1.38). Catalysed by mitochondrial enoyl-[acyl-carrier protein] reductase / trans-2-enoyl-CoA reductase: 117304895.
21. Lauroyl-CoA + Acetyl-CoA => 3-Oxotetradecanoyl-CoA. Lauroyl-CoA + Acetyl-CoA <=> CoA + 3-Oxotetradecanoyl-CoA (R03858, EC 2.3.1.16). Catalysed by acetyl-CoA acyltransferase 2: 117305877; acetyl-CoA acyltransferase: 117304713.
22. 3-Oxotetradecanoyl-CoA <=> (S)-3-Hydroxytetradecanoyl-CoA. (S)-3-Hydroxytetradecanoyl-CoA + NAD+ <=> 3-Oxotetradecanoyl-CoA + NADH (R04739, EC 1.1.1.211, 1.1.1.35). Catalysed by 3-hydroxyacyl-CoA dehydrogenase: 117303781; enoyl-CoA hydratase / long-chain 3-hydroxyacyl-CoA dehydrogenase: 117304517.
23. (S)-3-Hydroxytetradecanoyl-CoA <=> trans-Tetradec-2-enoyl-CoA. (S)-3-Hydroxytetradecanoyl-CoA <=> trans-Tetradec-2-enoyl-CoA + H2O (R04740, EC 4.2.1.17). Catalysed by enoyl-CoA hydratase: 117293121; enoyl-CoA hydratase / long-chain 3-hydroxyacyl-CoA dehydrogenase: 117304517.
24. trans-Tetradec-2-enoyl-CoA => Tetradecanoyl-CoA. Tetradecanoyl-CoA + NADP+ <=> trans-Tetradec-2-enoyl-CoA + NADPH + H+ (R03989, EC 1.3.1.38). Catalysed by mitochondrial enoyl-[acyl-carrier protein] reductase / trans-2-enoyl-CoA reductase: 117304895.
25. Tetradecanoyl-CoA + Acetyl-CoA => 3-Oxopalmitoyl-CoA. Tetradecanoyl-CoA + Acetyl-CoA <=> CoA + 3-Oxopalmitoyl-CoA (R03991, EC 2.3.1.16). Catalysed by acetyl-CoA acyltransferase 2: 117305877; acetyl-CoA acyltransferase: 117304713.
26. 3-Oxopalmitoyl-CoA <=> (S)-3-Hydroxyhexadecanoyl-CoA. (S)-3-Hydroxyhexadecanoyl-CoA + NAD+ <=> 3-Oxopalmitoyl-CoA + NADH + H+ (R04737, EC 1.1.1.211, 1.1.1.35). Catalysed by 3-hydroxyacyl-CoA dehydrogenase: 117303781; enoyl-CoA hydratase / long-chain 3-hydroxyacyl-CoA dehydrogenase: 117304517.
27. (S)-3-Hydroxyhexadecanoyl-CoA <=> trans-Hexadec-2-enoyl-CoA. (S)-3-Hydroxyhexadecanoyl-CoA <=> trans-Hexadec-2-enoyl-CoA + H2O (R04738, EC 4.2.1.17). Catalysed by enoyl-CoA hydratase: 117293121; enoyl-CoA hydratase / long-chain 3-hydroxyacyl-CoA dehydrogenase: 117304517.
28. trans-Hexadec-2-enoyl-CoA => Palmitoyl-CoA. Palmitoyl-CoA + NADP+ <=> trans-Hexadec-2-enoyl-CoA + NADPH + H+ (R01278, EC 1.3.1.38). Catalysed by mitochondrial enoyl-[acyl-carrier protein] reductase / trans-2-enoyl-CoA reductase: 117304895.

## Further reactions
- Palmitoyl-CoA => Hexadecanoic acid. Palmitoyl-CoA + H2O <=> CoA + Hexadecanoic acid (R01274, EC 3.1.2.2, 3.1.2.22). Catalysed by palmitoyl-protein thioesterase: 117302927, 117304707; acyl-coenzyme A thioesterase 7: 117302238.
- Malonyl-CoA + Very-long-chain acyl-CoA => Very-long-chain 3-oxoacyl-CoA. Very-long-chain acyl-CoA + Malonyl-CoA <=> Very-long-chain 3-oxoacyl-CoA + CO2 + CoA (R10825, EC 2.3.1.199). Catalysed by elongation of very long chain fatty acids protein 6: 117290935, 117303646, 117303784, 117303853, 117305682; elongation of very long chain fatty acids protein 5: 117304133; elongation of very long chain fatty acids protein 4: 117291680, 117291858, 117305198, 117305467; elongation of very long chain fatty acids protein 7: 117297819.
- Very-long-chain 3-oxoacyl-CoA => Very-long-chain (3R)-3-hydroxyacyl-CoA. Very-long-chain (3R)-3-hydroxyacyl-CoA + NADP+ <=> Very-long-chain 3-oxoacyl-CoA + NADPH + H+ (R10826, EC 1.1.1.330). Catalysed by 17beta-estradiol 17-dehydrogenase / very-long-chain 3-oxoacyl-CoA reductase: 117299297.
- Very-long-chain (3R)-3-hydroxyacyl-CoA => Very-long-chain trans-2,3-dehydroacyl-CoA. Very-long-chain (3R)-3-hydroxyacyl-CoA <=> Very-long-chain trans-2,3-dehydroacyl-CoA + H2O (R10827, EC 4.2.1.134). Catalysed by very-long-chain (3R)-3-hydroxyacyl-CoA dehydratase: 117295492, 117300858.
- Very-long-chain trans-2,3-dehydroacyl-CoA => Long-chain acyl-CoA. Very-long-chain acyl-CoA + NADP+ <=> Very-long-chain trans-2,3-dehydroacyl-CoA + NADPH + H+ (R10828, EC 1.3.1.93). Catalysed by very-long-chain enoyl-CoA reductase: 117298065.
- Long-chain acyl-CoA => Long-chain fatty acid. Long-chain acyl-CoA + H2O <=> Long-chain fatty acid + CoA (R09450, EC 3.1.2.2). Catalysed by acyl-coenzyme A thioesterase THEM4: 117295493, 117295950; acyl-coenzyme A thioesterase 7: 117302238.

## Modules complete in this genome
- Fatty acid elongation in endoplasmic reticulum (M00415)
- Fatty acid elongation in mitochondria (M00085)
